Organism: Trichoderma virens Gv29-8. Proteins placed by automatic annotation (unreviewed entries).

Sub-pathway: sulfite from sulfate
Step 1 of 3: sulfate adenylyltransferase (EC 2.7.7.4); adenylyl-sulfate kinase (EC 2.7.1.25). Genes: MET3 (TRIVIDRAFT_83979, G9MR20)
  sulfate + ATP + H(+) = adenosine 5'-phosphosulfate + diphosphate [RHEA:18133]
  adenosine 5'-phosphosulfate + ATP = 3'-phosphoadenylyl sulfate + ADP + H(+) [RHEA:24152]
Step 2 of 3: adenylyl-sulfate kinase (EC 2.7.1.25). Genes: TRIVIDRAFT_210664 (G9N8Y4)
  adenosine 5'-phosphosulfate + ATP = 3'-phosphoadenylyl sulfate + ADP + H(+) [RHEA:24152]

Pathway: hydrogen sulfide biosynthesis (sulfur metabolism) in Trichoderma virens Gv29-8.
